Riboflavin metabolism - Pseudomonas palleroniana
KEGG pathway ppae00740
Organism: Pseudomonas palleroniana (Prokaryotes > Bacteria > other Gammaproteobacteria > Pseudomonas)
Derived from the reference map by orthology, which does not show that the pathway is active here.
Class: Metabolism > Metabolism of cofactors and vitamins

Riboflavin biosynthesis, plants and bacteria, GTP => riboflavin/FMN/FAD (module M00125, complete in this genome)
1) GTP => 2,5-Diamino-6-(5-phospho-D-ribosylamino)pyrimidin-4(3H)-one. GTP + 4 H2O <=> Formate + 2,5-Diamino-6-(5-phospho-D-ribosylamino)pyrimidin-4(3H)-one + 2 Orthophosphate (R00425, EC 3.5.4.25). Catalysed by GTP cyclohydrolase II: ribA (LDL65_07770); 3,4-dihydroxy 2-butanone 4-phosphate synthase / GTP cyclohydrolase II: LDL65_07795.
2) 2,5-Diamino-6-(5-phospho-D-ribosylamino)pyrimidin-4(3H)-one => 5-Amino-6-(5'-phosphoribosylamino)uracil. 2,5-Diamino-6-(5-phospho-D-ribosylamino)pyrimidin-4(3H)-one + H2O <=> 5-Amino-6-(5'-phosphoribosylamino)uracil + Ammonia (R03459, EC 3.5.4.26). Catalysed by diaminohydroxyphosphoribosylaminopyrimidine deaminase / 5-amino-6-(5-phosphoribosylamino)uracil reductase: ribD (LDL65_07805).
3) 5-Amino-6-(5'-phosphoribosylamino)uracil => 5-Amino-6-(5'-phospho-D-ribitylamino)uracil. 5-Amino-6-(5'-phospho-D-ribitylamino)uracil + NADP+ <=> 5-Amino-6-(5'-phosphoribosylamino)uracil + NADPH + H+ (R03458, EC 1.1.1.193). Catalysed by diaminohydroxyphosphoribosylaminopyrimidine deaminase / 5-amino-6-(5-phosphoribosylamino)uracil reductase: ribD.
4) 5-Amino-6-(5'-phospho-D-ribitylamino)uracil => 5-Amino-6-(1-D-ribitylamino)uracil. 5-Amino-6-(5'-phospho-D-ribitylamino)uracil + H2O <=> 5-Amino-6-(1-D-ribitylamino)uracil + Orthophosphate (R07280, EC 3.1.3.104). Catalysed by FMN hydrolase / 5-amino-6-(5-phospho-D-ribitylamino)uracil phosphatase: LDL65_10195.
5) New starting compound: D-Ribulose 5-phosphate => L-3,4-Dihydroxybutan-2-one 4-phosphate. D-Ribulose 5-phosphate <=> L-3,4-Dihydroxybutan-2-one 4-phosphate + Formate (R07281, EC 4.1.99.12). Catalysed by 3,4-dihydroxy 2-butanone 4-phosphate synthase / GTP cyclohydrolase II: LDL65_07795.
6) 5-Amino-6-(1-D-ribitylamino)uracil + L-3,4-Dihydroxybutan-2-one 4-phosphate => 6,7-Dimethyl-8-(D-ribityl)lumazine. 5-Amino-6-(1-D-ribitylamino)uracil + L-3,4-Dihydroxybutan-2-one 4-phosphate <=> 6,7-Dimethyl-8-(D-ribityl)lumazine + 2 H2O + Orthophosphate (R04457, EC 2.5.1.78). Catalysed by 6,7-dimethyl-8-ribityllumazine synthase: LDL65_04210, ribE (LDL65_07790).
7) 6,7-Dimethyl-8-(D-ribityl)lumazine => Riboflavin. 2 6,7-Dimethyl-8-(D-ribityl)lumazine <=> Riboflavin + 5-Amino-6-(1-D-ribitylamino)uracil (R00066, EC 2.5.1.9). Catalysed by riboflavin synthase: LDL65_07800.
8) Riboflavin => FMN. ATP + Riboflavin <=> ADP + FMN (R00549, EC 2.7.1.26). Catalysed by riboflavin kinase / FMN adenylyltransferase: ribF (LDL65_15145).
9) FMN => FAD. ATP + FMN <=> Diphosphate + FAD (R00161, EC 2.7.7.2). Catalysed by riboflavin kinase / FMN adenylyltransferase: ribF.

Further reactions
  FMN => Riboflavin. FMN + H2O <=> Riboflavin + Orthophosphate (R00548, EC 3.1.3.102). Catalysed by FMN hydrolase / 5-amino-6-(5-phospho-D-ribitylamino)uracil phosphatase: LDL65_10195.
  Reduced FMN => Dimethylbenzimidazole. Reduced FMN + Oxygen <=> Dimethylbenzimidazole + D-Erythrose 4-phosphate + H2O (R09083, EC 1.13.11.79). Catalysed by 5,6-dimethylbenzimidazole synthase: bluB (LDL65_02610).
  Dimethylallyl phosphate + Reduced FMN => Prenylated FMNH2. Dimethylallyl phosphate + Reduced FMN <=> Prenylated FMNH2 + Orthophosphate (R11225, EC 2.5.1.129). Catalysed by flavin prenyltransferase: ubiX (LDL65_07610).
  FMN => Reduced FMN. Reduced FMN + NADP+ <=> FMN + NADPH + H+ (R05706, EC 1.5.1.38). Catalysed by FMN reductase: ssuE (LDL65_09780).
  Dimethylallyl diphosphate => Dimethylallyl phosphate. Dimethylallyl diphosphate + H2O <=> Dimethylallyl phosphate + Orthophosphate (R12896, EC 3.6.1.-). Catalysed by ADP-ribose diphosphatase: LDL65_13730.

Modules complete in this genome
  Riboflavin biosynthesis, plants and bacteria, GTP => riboflavin/FMN/FAD (M00125)
